Iron-sulfur cluster biosynthesis in Herbinix luporum

Class: Cofactor biosynthesis. Proteins placed by automatic annotation (unreviewed entries).

Member: cysteine desulfurase (EC 2.8.1.7). Genes: iscS (SD1D_1772, A0A0K8J7L7)
  (sulfur carrier)-H + L-cysteine = (sulfur carrier)-SH + L-alanine [RHEA:43892]
